Organism: Bipolaris maydis ATCC 48331. Proteins placed by automatic annotation (unreviewed entries).

Sub-pathway: chorismate from D-erythrose 4-phosphate and phosphoenolpyruvate
Step 1 of 7: 3-deoxy-7-phosphoheptulonate synthase (EC 2.5.1.54). Genes: COCC4DRAFT_68183 (N4X9R8)
  D-erythrose 4-phosphate + phosphoenolpyruvate + H2O = 7-phospho-2-dehydro-3-deoxy-D-arabino-heptonate + phosphate [RHEA:14717]
Step 6 of 7: 3-phosphoshikimate 1-carboxyvinyltransferase (EC 2.5.1.19); 3-dehydroquinate synthase (EC 4.2.3.4); 3-dehydroquinate dehydratase (EC 4.2.1.10); shikimate dehydrogenase (NADP(+)) (EC 1.1.1.25); shikimate kinase (EC 2.7.1.71). Genes: COCC4DRAFT_193701 (N4XCT2)
  3-phosphoshikimate + phosphoenolpyruvate = 5-O-(1-carboxyvinyl)-3-phosphoshikimate + phosphate [RHEA:21256]
  7-phospho-2-dehydro-3-deoxy-D-arabino-heptonate = 3-dehydroquinate + phosphate [RHEA:21968]
  3-dehydroquinate = 3-dehydroshikimate + H2O [RHEA:21096]
  shikimate + NADP(+) = 3-dehydroshikimate + NADPH + H(+) [RHEA:17737]
  shikimate + ATP = 3-phosphoshikimate + ADP + H(+) [RHEA:13121]
Step 7 of 7: chorismate synthase (EC 4.2.3.5). Genes: COCC4DRAFT_82875 (N4XC21)
  5-O-(1-carboxyvinyl)-3-phosphoshikimate = chorismate + phosphate [RHEA:21020]

Pathway: chorismate biosynthesis (metabolic intermediate biosynthesis) in Bipolaris maydis ATCC 48331.
